Osteoporotic Fractures
Mus musculus, Rat Genome Database disease ontology annotations

Breaks in bones resulting from low bone mass and microarchitectural deterioration characteristic of OSTEOPOROSIS.

Identifier: DOID:9007181
Synonyms: Osteoporotic Fracture
Parent terms: is a Bone Fractures
Evidence codes: ISO sequence orthology

Genes annotated directly (6):
- Ar (androgen receptor): susceptibility, ISO PMID:14667136
- Esr1 (estrogen receptor 1 (alpha)): ISO PMID:22807154; ISO PMID:25085540
- Esr2 (estrogen receptor 2 (beta)): ISO PMID:16777502; ISO PMID:16939403; ISO PMID:25085540
- Fgf23 (fibroblast growth factor 23): ISO PMID:20928885
- Gh (growth hormone): treatment, ISO PMID:11834155
- Igf1 (insulin-like growth factor 1): ISO PMID:16939403 | susceptibility, ISO PMID:10752709 | treatment, ISO PMID:11834155
